EMBL GEMs Bordetella avium 197N: Alanine and Aspartate Metabolism
Organism: Bordetella avium 197N
9 reactions and 11 genes.
The model file names no subsystems; reactions are grouped by the subsystem or pathway that their identifiers have in BiGG, VMH, KEGG or MetaCyc, so a group may be only a fragment of its pathway.

- L-Alanine <=> D-Alanine in the cytosol. Alanine racemase (EC 5.1.1.1), encoded by alr.
- D-Alanine + Flavin adenine dinucleotide oxidized + H2O => Flavin adenine dinucleotide reduced + Ammonium + Pyruvate in the cytosol. D-Amino acid dehydrogenase (EC 1.4.99.1), encoded by U0029_RS08035.
- 2-Oxoglutarate + L-Alanine <=> L-Glutamate + Pyruvate in the cytosol. L-alanine transaminase (EC 2.6.1.2), encoded by U0029_RS16160 or WP_012416549.1 or alaC.
- 2-Oxoglutarate + L-Aspartate <=> L-Glutamate + Oxaloacetate in the cytosol. Aspartate transaminase (EC 2.6.1.1), encoded by U0029_RS16160 or WP_012416549.1 or pdxR or U0029_RS17170 or pdxR.
- 4-Phospho-L-aspartate + H+ + Nicotinamide adenine dinucleotide phosphate - reduced => L-Aspartate 4-semialdehyde + Nicotinamide adenine dinucleotide phosphate + Phosphate in the cytosol. Aspartate semialdehyde dehydrogenase  irreversible (EC 1.2.1.11), encoded by WP_012417928.1.
- L-Asparagine + H2O => L-Aspartate + Ammonium in the periplasm. L-asparaginase (EC 3.5.1.38), encoded by U0029_RS17140.
- L-Asparagine + H2O => L-Aspartate + Ammonium in the cytosol. L-asparaginase (EC 3.5.1.38), encoded by U0029_RS17140 or U0029_RS11625.
- L-Aspartate + ATP + L-Glutamine + H2O => AMP + L-Asparagine + L-Glutamate + H+ + Diphosphate in the cytosol. Asparagine synthase (glutamine-hydrolysing) (EC 6.3.5.4), encoded by WP_012416211.1.
- L-Aspartate + ATP + Ammonium => AMP + L-Asparagine + H+ + Diphosphate in the cytosol. Asparagine synthetase (EC 6.3.1.1), encoded by U0029_RS17140.